Organism: Companilactobacillus heilongjiangensis. Proteins placed by automatic annotation (unreviewed entries).

Sub-pathway: S-adenosyl-L-methionine from L-methionine
Step 1 of 1: methionine adenosyltransferase (EC 2.5.1.6). Genes: metK (JP39_07615, A0A0K2LD62)
  L-methionine + ATP + H2O = S-adenosyl-L-methionine + phosphate + diphosphate [RHEA:21080]

Pathway: S-adenosyl-L-methionine biosynthesis (amino-acid biosynthesis) in Companilactobacillus heilongjiangensis.
